Transport in Mycobacterium aurum NCTC 10437
Subsystem of EMBL GEMs Mycobacterium aurum NCTC 10437, a genome-scale metabolic model of Mycobacterium aurum NCTC 10437. It holds 103 reactions and 96 genes.
The model file names no subsystems; reactions are grouped by the subsystem or pathway that their identifiers have in BiGG, VMH, KEGG or MetaCyc, so a group may be only a fragment of its pathway.

- H+ [extracellular space] + 2-Phosphoglycolate [extracellular space] <=> 2-Phosphoglycolate [cytosol] + H+ [cytosol]. 2 Phosphoglycolate transport inout via proton symport, no gene assigned.
- L Arabinitol [extracellular space] <=> L Arabinitol [cytosol]. L arabinitol transport via passive diffusion, no gene assigned.
- Phosphoenolpyruvate [cytosol] + N-Acetyl-D-glucosamine [extracellular space] => N-Acetyl-D-glucosamine 6-phosphate [cytosol] + Pyruvate [cytosol]. N-Acetyl-D-glucosamine transport via PEP:Pyr PTS, no gene assigned.
- Acetyl-cystine-bimane [cytosol] <=> Acetyl-cystine-bimane [extracellular space]. ACYSBMNt, no gene assigned.
- Adenosine [extracellular space] + H+ [extracellular space] => Adenosine [cytosol] + H+ [cytosol]. Adenosine transport in via proton symport, encoded by WP_048634485.1.
- L-Asparagine [extracellular space] + H+ [extracellular space] <=> L-Asparagine [cytosol] + H+ [cytosol]. L asparagine reversible transport via proton symport, encoded by WP_048632859.1.
- L-Aspartate [extracellular space] + H+ [extracellular space] <=> L-Aspartate [cytosol] + H+ [cytosol]. L aspartate reversible transport via proton symport, encoded by WP_048631368.1.
- Beta-Alanine [extracellular space] + H+ [extracellular space] => Beta-Alanine [cytosol] + H+ [cytosol]. Beta Alanine transport in via proton symport, encoded by WP_048632908.1.
- Bimane [cytosol] <=> Bimane [extracellular space]. BMNt, no gene assigned.
- ATP [cytosol] + H2O [cytosol] + Butanesulfonate [extracellular space] => ADP [cytosol] + H+ [cytosol] + Phosphate [cytosol] + Butanesulfonate [cytosol]. Butanesulfonate transport via ABC system, no gene assigned.
- ATP [cytosol] + Calcium [cytosol] + H2O [cytosol] => ADP [cytosol] + H+ [cytosol] + Phosphate [cytosol] + Calcium [extracellular space]. Calcium efflux  via ABC system (EC 3.6.3, 3.6.3.8), encoded by WP_048632701.1.
- Calcium [cytosol] + H+ [extracellular space] <=> H+ [cytosol] + Calcium [extracellular space]. Calcium transport inout via proton antiporter, no gene assigned.
- ATP [cytosol] + Cadmium [cytosol] + H2O [cytosol] => ADP [cytosol] + H+ [cytosol] + Phosphate [cytosol] + Cadmium [extracellular space]. Cadmium transport out via ABC system (EC 3.6.3.46), encoded by WP_083443206.1.
- Cadmium [cytosol] + H+ [extracellular space] + Potassium [extracellular space] => H+ [cytosol] + Potassium [cytosol] + Cadmium [extracellular space]. Cadminum transport out via antiport, encoded by WP_048633280.1.
- ATP [cytosol] + H2O [cytosol] + Cellulose (n=6 repeating units) [extracellular space] => ADP [cytosol] + H+ [cytosol] + Phosphate [cytosol] + Cellulose (n=6 repeating units) [cytosol]. Oligo-cellulose (6) transport via ABC system, no gene assigned.
- ATP [cytosol] + H2O [cytosol] + Choline [extracellular space] => ADP [cytosol] + Choline [cytosol] + H+ [cytosol] + Phosphate [cytosol]. Choline transport via ABC system, encoded by WP_048635121.1 and WP_048635122.1 and WP_048635123.1 and WP_083443277.1.
- Co2+ [cytosol] <=> Co2+ [extracellular space]. Cobalt (Co+2) transport via diffusion (extracellular to cytoplasm), encoded by WP_048633412.1.
- ATP [cytosol] + H2O [cytosol] + L-Carnitine [extracellular space] => ADP [cytosol] + L-Carnitine [cytosol] + H+ [cytosol] + Phosphate [cytosol]. L-carnitine transport via ABC system, encoded by WP_048635121.1 and WP_048635122.1 and WP_048635123.1 and WP_083443277.1.
- Cytosine [extracellular space] + H+ [extracellular space] => Cytosine [cytosol] + H+ [cytosol]. Cytosine transport in via proton symport, encoded by WP_048634485.1.
- ATP [cytosol] + H2O [cytosol] + Crotonobetaine [extracellular space] => ADP [cytosol] + Crotonobetaine [cytosol] + H+ [cytosol] + Phosphate [cytosol]. Crotonobetaine transport in via ABC system, no gene assigned.
- Cytidine [extracellular space] + H+ [extracellular space] => Cytidine [cytosol] + H+ [cytosol]. Cytidine transport in via proton symport, no gene assigned.
- H+ [extracellular space] + Diacetyl [cytosol] => H+ [cytosol] + Diacetyl [extracellular space]. Diacetyl transport out via proton antiport, no gene assigned.
- D-Alanine [extracellular space] + H+ [extracellular space] <=> D-Alanine [cytosol] + H+ [cytosol]. D-alanine transport via proton symport, encoded by WP_048630648.1.
- H+ [extracellular space] + Dextrin [extracellular space] => H+ [cytosol] + Dextrin [cytosol]. Dextrin transport in via proton symport, no gene assigned.
- Ethanolamine [extracellular space] + H+ [extracellular space] => Ethanolamine [cytosol] + H+ [cytosol]. Ethanolamine transport inout via proton symport, encoded by WP_048631133.1.
- ATP [cytosol] + H2O [cytosol] + Ethanesulfonate [extracellular space] => ADP [cytosol] + H+ [cytosol] + Phosphate [cytosol] + Ethanesulfonate [cytosol]. Ethanesulfonate transport via ABC system, no gene assigned.
- ATP [cytosol] + H2O [cytosol] + Fe2+ [extracellular space] => ADP [cytosol] + Fe2+ [cytosol] + H+ [cytosol] + Phosphate [cytosol]. Iron (II) transport via ABC system, encoded by WP_048633189.1 or (WP_048633693.1 and WP_048633791.1) or (WP_048631068.1 and WP_048631268.1 and WP_083442980.1).
- ATP [cytosol] + H2O [cytosol] + Fe3+ [extracellular space] => ADP [cytosol] + Fe3+ [cytosol] + H+ [cytosol] + Phosphate [cytosol]. Iron (III) transport via ABC system (EC 3.6.3.30), encoded by WP_048633693.1 and WP_048633791.1.
- Fe3+ [extracellular space] => Fe3+ [cytosol]. Ferric iron uptake, plasma membrane, encoded by WP_048632881.1 and WP_048632980.1 and WP_083443096.1.
- H+ [extracellular space] + Folate [extracellular space] <=> H+ [cytosol] + Folate [cytosol]. Folate transport via proton simport, no gene assigned.
- Formate [extracellular space] + H+ [extracellular space] => Formate [cytosol] + H+ [cytosol]. Formate transport in via proton symport, encoded by WP_048632919.1.
- Phosphoenolpyruvate [cytosol] + D-Fructose [extracellular space] => D-Fructose 1-phosphate [cytosol] + Pyruvate [cytosol]. D-fructose transport via PEP:Pyr PTS, encoded by WP_048634935.1 or (WP_048634932.1 and WP_048634935.1).
- D-Fructose [periplasm] + H+ [periplasm] => D-Fructose [cytosol] + H+ [cytosol]. D-fructose transport in via proton symport (periplasm), encoded by WP_048631685.1.
- Fumarate [extracellular space] + H+ [extracellular space] <=> Fumarate [cytosol] + H+ [cytosol]. Fumarate reversible transport via symport, encoded by WP_048632937.1.
- ATP [cytosol] + H2O [cytosol] + D-Galactose [extracellular space] => ADP [cytosol] + D-Galactose [cytosol] + H+ [cytosol] + Phosphate [cytosol]. D-galactose transport via ABC system (EC 3.6.3.17), encoded by WP_048632105.1 and WP_048632520.1 and WP_048632522.1.
- D-Galactose [extracellular space] + H+ [extracellular space] => D-Galactose [cytosol] + H+ [cytosol]. D galactose transport in via proton symport, encoded by WP_083443142.1.
- ATP [cytosol] + H2O [cytosol] + D-Glucose [extracellular space] => ADP [cytosol] + D-Glucose [cytosol] + H+ [cytosol] + Phosphate [cytosol]. D-glucose transport via ABC system (EC 3.6.3.17), encoded by WP_048635093.1 and WP_048635094.1 and WP_048635095.1.
- D-Gluconate [extracellular space] + H+ [extracellular space] <=> D-Gluconate [cytosol] + H+ [cytosol]. D-gluconate transport via proton symport, reversible, encoded by WP_048630733.1 or WP_048634870.1.
- D-Glucuronate [extracellular space] + H+ [extracellular space] <=> D-Glucuronate [cytosol] + H+ [cytosol]. D-glucuronate transport via proton symport, reversible, no gene assigned.
- ATP [cytosol] + H2O [cytosol] + L-Glutamine [extracellular space] => ADP [cytosol] + L-Glutamine [cytosol] + H+ [cytosol] + Phosphate [cytosol]. L-glutamine transport via ABC system (EC 3.6.3.21), encoded by WP_048635143.1 and WP_083443278.1.
- ATP [cytosol] + H2O [cytosol] + L-Glutamate [extracellular space] => ADP [cytosol] + L-Glutamate [cytosol] + H+ [cytosol] + Phosphate [cytosol]. L-glutamate transport via ABC system (EC 3.6.3.21), encoded by WP_048632930.1 and WP_048633829.1.
- L-Glutamate [extracellular space] + H+ [extracellular space] <=> L-Glutamate [cytosol] + H+ [cytosol]. L glutamate transport via proton symport  reversible, encoded by WP_048631368.1.
- ATP [cytosol] + H2O [cytosol] + Beta-1,3/1,4-glucan (Barley, n=6, Glc beta1->3,4 Glc) [extracellular space] => ADP [cytosol] + H+ [cytosol] + Phosphate [cytosol] + Beta-1,3/1,4-glucan (Barley, n=6, Glc beta1->3,4 Glc) [cytosol]. Glucan transport via ATP transporter, no gene assigned.
- ATP [cytosol] + H2O [cytosol] + Beta-1,3/1,4-glucan (Barley, n=4, Glc beta1->3,4 Glc) [extracellular space] => ADP [cytosol] + H+ [cytosol] + Phosphate [cytosol] + Beta-1,3/1,4-glucan (Barley, n=4, Glc beta1->3,4 Glc) [cytosol]. Glucan transport via ATP transporter, no gene assigned.
- L-Glutamate [extracellular space] + Sodium [extracellular space] => L-Glutamate [cytosol] + Sodium [cytosol]. Na+/glutamate symport, encoded by WP_048631368.1.
- ATP [cytosol] + H2O [cytosol] + Glycine betaine [extracellular space] => ADP [cytosol] + Glycine betaine [cytosol] + H+ [cytosol] + Phosphate [cytosol]. Glycine betaine transport via ABC system, encoded by WP_048635121.1 and WP_048635122.1 and WP_048635123.1 and WP_083443277.1.
- Glycine betaine [extracellular space] + H+ [extracellular space] <=> Glycine betaine [cytosol] + H+ [cytosol]. Glycine betaine transport via proton symport, reversible, encoded by WP_048630348.1.
- ATP [cytosol] + H2O [cytosol] + Glycerol 3-phosphate [extracellular space] => ADP [cytosol] + Glycerol 3-phosphate [cytosol] + H+ [cytosol] + Phosphate [cytosol]. Sn-Glycerol 3-phosphate transport via ABC system (EC 3.6.3.20), encoded by WP_048630854.1 and WP_048630855.1 and WP_048632686.1.
- H+ [periplasm] + Hexadecanoate (n-C16:0) [periplasm] => H+ [cytosol] + Hexadecanoate (n-C16:0) [cytosol]. Hexadecanoate transport via proton symport, encoded by WP_048630302.1.
- ATP [cytosol] + H2O [cytosol] + Hexanesulfonate [extracellular space] => ADP [cytosol] + H+ [cytosol] + Phosphate [cytosol] + Hexanesulfonate [cytosol]. Hexanesulfonate transport via ABC system, no gene assigned.
- H+ [extracellular space] + L-Histidine [extracellular space] <=> H+ [cytosol] + L-Histidine [cytosol]. L histidine reversible transport via proton symport, encoded by WP_048633669.1 or WP_083442894.1.
- H+ [extracellular space] + L-Isoleucine [extracellular space] <=> H+ [cytosol] + L-Isoleucine [cytosol]. L isoleucine reversible transport via proton symport, encoded by WP_048631840.1 and WP_048631888.1.
- H+ [extracellular space] + Inosine [extracellular space] => H+ [cytosol] + Inosine [cytosol]. Inosine transport in via proton symport, encoded by WP_048634485.1.
- H+ [extracellular space] + Myo-Inositol [extracellular space] <=> H+ [cytosol] + Myo-Inositol [cytosol]. Inositol transport in via proton symport, encoded by WP_048632503.1.
- ATP [cytosol] + H2O [cytosol] + Isethionate [extracellular space] => ADP [cytosol] + H+ [cytosol] + Phosphate [cytosol] + Isethionate [cytosol]. Isethionate transport via ABC system, no gene assigned.
- ATP [cytosol] + H2O [cytosol] + Potassium [extracellular space] => ADP [cytosol] + H+ [cytosol] + Potassium [cytosol] + Phosphate [cytosol]. Potassium ABC transporter (EC 3.6.3.12), encoded by WP_048632891.1 and WP_048632892.1 and WP_048632893.1.
- Potassium [extracellular space] => Potassium [cytosol]. Potassium transport via uniport (facilitated diffusion), encoded by WP_048630383.1.
- Phosphoenolpyruvate [cytosol] + Lactose [extracellular space] => Pyruvate [cytosol] + Lactose-6-phosphate [cytosol]. Lactose transport via PEP:Pyr PTS, no gene assigned.
- H+ [extracellular space] + L-Leucine [extracellular space] <=> H+ [cytosol] + L-Leucine [cytosol]. L leucine reversible transport via proton symport, encoded by WP_048631840.1 and WP_048631888.1.
- L-Lactate [cytosol] + H+ [extracellular space] => H+ [cytosol] + L-Lactate [extracellular space]. L LACt3, encoded by WP_048631567.1.
- ATP [cytosol] + H2O [cytosol] + Laminaribiose [extracellular space] => ADP [cytosol] + H+ [cytosol] + Phosphate [cytosol] + Laminaribiose [cytosol]. Laminoribiose transport via ABC-transporter, no gene assigned.
- H+ [extracellular space] + D-Malate [extracellular space] => H+ [cytosol] + D-Malate [cytosol]. D malate transport in via proton symport, no gene assigned.
- H+ [extracellular space] + L-Malate [extracellular space] <=> H+ [cytosol] + L-Malate [cytosol]. L malate reversible transport via proton symport, encoded by WP_048632937.1.
- ATP [cytosol] + H2O [cytosol] + Maltose [extracellular space] => ADP [cytosol] + H+ [cytosol] + Maltose [cytosol] + Phosphate [cytosol]. Maltose transport via ABC system (EC 3.6.3.19), encoded by WP_048635093.1 and WP_048635094.1 and WP_048635095.1.
- ATP [cytosol] + H2O [cytosol] + Maltoheptaose [extracellular space] => ADP [cytosol] + H+ [cytosol] + Maltoheptaose [cytosol] + Phosphate [cytosol]. MALTHPabc, encoded by WP_048635093.1 and WP_048635094.1 and WP_048635095.1.
- Magnesium [extracellular space] => Magnesium [cytosol]. Magnesium transport in/out via permease (no H+), encoded by WP_048630567.1 or WP_048633412.1 or WP_048633417.1.
- H+ [extracellular space] + Mn2+ [extracellular space] => H+ [cytosol] + Mn2+ [cytosol]. Manganese transport in via proton symport, encoded by WP_048632960.1.
- ATP [cytosol] + H2O [cytosol] + Molybdate [extracellular space] => ADP [cytosol] + H+ [cytosol] + Molybdate [cytosol] + Phosphate [cytosol]. Molybdate transport via ABC system (EC 3.6.3.29), no gene assigned.
- Sodium [cytosol] + 2 H+ [extracellular space] => 2 H+ [cytosol] + Sodium [extracellular space]. Sodium proton antiporter (H:NA is 2), encoded by WP_048635039.1.
- H+ [periplasm] + Ammonium [periplasm] => H+ [cytosol] + Ammonium [cytosol]. Ammonia ireversible transport (periplasm), encoded by WP_048633179.1.
- H+ [periplasm] + Undecaprenyl diphosphate galactose-rhamnose-mannose-abequose-acetyl [cytosol] => H+ [cytosol] + Undecaprenyl diphosphate galactose-rhamnose-mannose-abequose-acetyl [periplasm]. O-antigen unit (O5) translocase, no gene assigned.
- Undecaprenyl diphosphate galactose-rhamnose-mannose-abequose-acetyl [periplasm] => Undecaprenyl diphosphate galactose-rhamnose-mannose-abequose-acetyl [extracellular space]. O-antigen unit (O5) translocase, no gene assigned.
- H+ [extracellular space] + L Ornithine [extracellular space] => H+ [cytosol] + L Ornithine [cytosol]. Ornithine transport in via proton symport, no gene assigned.
- Phthiocerol dimycocerosate A (Mtb) [cytosol] => Phthiocerol dimycocerosate A (Mtb) [extracellular space]. Pdima translocase, encoded by WP_048631549.1.
- ATP [cytosol] + H2O [cytosol] + Phosphate [extracellular space] => ADP [cytosol] + H+ [cytosol] + 2 Phosphate [cytosol]. Phosphate transport via ABC system (EC 3.6.3.27), encoded by WP_048633565.1.
- Phenol phthiocerol dimycocerosate (Mtb) [cytosol] => Phenol phthiocerol dimycocerosate (Mtb) [extracellular space]. Ppdima translocase, encoded by WP_048631549.1.
- ATP [cytosol] + H2O [cytosol] + L-Proline [extracellular space] => ADP [cytosol] + H+ [cytosol] + Phosphate [cytosol] + L-Proline [cytosol]. L-proline transport via ABC system, encoded by WP_048635121.1 and WP_048635122.1 and WP_048635123.1 and WP_083443277.1.
- ATP [cytosol] + H2O [cytosol] + Putrescine [extracellular space] => ADP [cytosol] + H+ [cytosol] + Phosphate [cytosol] + Putrescine [cytosol]. Putrescine transport via ABC system (EC 3.6.3.31), encoded by (WP_048632452.1 and WP_048632453.1 and WP_048632454.1 and WP_048632455.1) or (WP_048633231.1 and WP_048633233.1 and WP_048633335.1 and WP_048633681.1).
- Putrescine [cytosol] + Agmatine [periplasm] <=> Agmatine [cytosol] + Putrescine [periplasm]. Agmatine/putrescine antiporter (periplasm), no gene assigned.
- ATP [cytosol] + H2O [cytosol] + D-Ribose [extracellular space] => ADP [cytosol] + H+ [cytosol] + Phosphate [cytosol] + D-Ribose [cytosol]. D-ribose transport via ABC system (EC 3.6.3.17), encoded by (WP_048635093.1 and WP_048635094.1 and WP_048635095.1) or (WP_048634623.1 and WP_048634624.1 and WP_048634625.1 and WP_048634626.1).
- H+ [extracellular space] + Shikimate [extracellular space] <=> H+ [cytosol] + Shikimate [cytosol]. SKMt2, encoded by WP_048630659.1.
- H+ [extracellular space] + Sulfate [extracellular space] => H+ [cytosol] + Sulfate [cytosol]. Sulfate transport in via proton symport, encoded by WP_048630857.1 or WP_048634077.1.
- ATP [cytosol] + H2O [cytosol] + Spermidine [extracellular space] => ADP [cytosol] + H+ [cytosol] + Phosphate [cytosol] + Spermidine [cytosol]. Spermidine transport via ABC system (EC 3.6.3.31), encoded by WP_048632452.1 and WP_048632453.1 and WP_048632454.1 and WP_048632455.1.
- Sulfur [extracellular space] <=> Sulfur [cytosol]. Sulfur diffusion, spontaneous (no gene).
- ATP [cytosol] + H2O [cytosol] + Sulfoacetate [extracellular space] => ADP [cytosol] + H+ [cytosol] + Phosphate [cytosol] + Sulfoacetate [cytosol]. Sulfoacetate transport via ABC system, no gene assigned.
- ATP [cytosol] + H2O [cytosol] + Sulfate [extracellular space] => ADP [cytosol] + H+ [cytosol] + Phosphate [cytosol] + Sulfate [cytosol]. Sulfate transport via ABC system (EC 3.6.3.25), encoded by WP_048633083.1 and WP_048633084.1 and WP_048633085.1 and WP_048633086.1.
- Succinate [cytosol] + L-tartrate [extracellular space] <=> L-tartrate [cytosol] + Succinate [extracellular space]. Tartrate/succinate antiporter, no gene assigned.
- ATP [cytosol] + H2O [cytosol] + Taurine [extracellular space] => ADP [cytosol] + H+ [cytosol] + Phosphate [cytosol] + Taurine [cytosol]. Taurine transport via ABC system (EC 3.6.3.36), encoded by WP_048634095.1 and WP_048634911.1 and WP_048634912.1.
- H+ [extracellular space] + L-Threonine [extracellular space] <=> H+ [cytosol] + L-Threonine [cytosol]. L threonine reversible transport via proton symport, encoded by WP_048631430.1.
- ATP [cytosol] + H2O [cytosol] + Trehalose [extracellular space] => ADP [cytosol] + H+ [cytosol] + Phosphate [cytosol] + Trehalose [cytosol]. Trehalose  transport via ABC system, encoded by WP_048635093.1 and WP_048635094.1 and WP_048635095.1.
- ATP [cytosol] + H2O [cytosol] + Thiosulfate [extracellular space] => ADP [cytosol] + H+ [cytosol] + Phosphate [cytosol] + Thiosulfate [cytosol]. Thiosulfate transport via ABC system (EC 3.6.3.25), encoded by WP_048633083.1 and WP_048633084.1 and WP_048633085.1 and WP_048633086.1.
- H+ [extracellular space] + Uracil [extracellular space] => H+ [cytosol] + Uracil [cytosol]. Uracil transport in via proton symport, encoded by WP_048633224.1.
- H+ [extracellular space] + L-Valine [extracellular space] <=> H+ [cytosol] + L-Valine [cytosol]. L valine reversible transport via proton symport, encoded by WP_048631840.1 and WP_048631888.1.
- H+ [extracellular space] + Xanthine [extracellular space] => H+ [cytosol] + Xanthine [cytosol]. Xanthine transport in via proton symport, encoded by WP_048631409.1 or WP_048633451.1.
- ATP [cytosol] + H2O [cytosol] + Xylotriose [extracellular space] => ADP [cytosol] + H+ [cytosol] + Phosphate [cytosol] + Xylotriose [cytosol]. Xylotriose ABC transport, no gene assigned.
- ATP [cytosol] + H2O [cytosol] + D-Xylose [extracellular space] => ADP [cytosol] + H+ [cytosol] + Phosphate [cytosol] + D-Xylose [cytosol]. D-xylose transport via ABC system, encoded by (WP_048631452.1 and WP_048632105.1 and WP_048632112.1) or (WP_048634620.1 and WP_048634621.1 and WP_048634622.1) or (WP_048635093.1 and WP_048635094.1 and WP_048635095.1).
- ATP [cytosol] + H2O [cytosol] + Xylobiose [extracellular space] => ADP [cytosol] + H+ [cytosol] + Phosphate [cytosol] + Xylobiose [cytosol]. Xylobiose ABC transport, no gene assigned.
- H+ [extracellular space] + R R 2 3 Butanediol [extracellular space] => H+ [cytosol] + R R 2 3 Butanediol [cytosol]. Butanediol transport inout via proton symport, no gene assigned.
- R R 2 3 Butanediol [cytosol] <=> R R 2 3 Butanediol [extracellular space]. R R  butanediol transport, no gene assigned.
- Citrate [extracellular space] + H+ [extracellular space] + Zinc [extracellular space] => Citrate [cytosol] + H+ [cytosol] + Zinc [cytosol]. Citrate transport in via Zn complex, no gene assigned.
- Zinc [cytosol] + H+ [extracellular space] + Potassium [extracellular space] => H+ [cytosol] + Potassium [cytosol] + Zinc [extracellular space]. Zinc transport out via antiport, encoded by WP_048633280.1.
- ATP [cytosol] + H2O [cytosol] + Cu2+ [extracellular space] => ADP [cytosol] + Cu2+ [cytosol] + H+ [cytosol] + Phosphate [cytosol]. Copper transport via ABC system (EC 3.6.3.4), encoded by WP_048630243.1.
- ATP [cytosol] + Cu2+ [cytosol] + H2O [cytosol] => ADP [cytosol] + H+ [cytosol] + Phosphate [cytosol] + Cu2+ [extracellular space]. Copper export via ATPase (EC 3.6.3.4), encoded by WP_048630243.1 or WP_048630719.1 or WP_083443206.1.

Genes: WP_048634485.1, WP_048632859.1, WP_048631368.1, WP_048632908.1, WP_048632701.1, WP_083443206.1, WP_048633280.1, WP_048635121.1, WP_048635122.1, WP_048635123.1, WP_083443277.1, WP_048633412.1, WP_048630243.1, WP_048630719.1, WP_048630648.1, WP_048631133.1, WP_048633189.1, WP_048633693.1, WP_048633791.1, WP_048631068.1, WP_048631268.1, WP_083442980.1, WP_048632881.1, WP_048632980.1, WP_083443096.1, WP_048632919.1, WP_048634935.1, WP_048634932.1, WP_048631685.1, WP_048632937.1, WP_048632105.1, WP_048632520.1, WP_048632522.1, WP_083443142.1, WP_048635093.1, WP_048635094.1, WP_048635095.1, WP_048630733.1, WP_048634870.1, WP_048635143.1, WP_083443278.1, WP_048632930.1, WP_048633829.1, WP_048630348.1, WP_048630854.1, WP_048630855.1, WP_048632686.1, WP_048630302.1, WP_048633669.1, WP_083442894.1, WP_048631840.1, WP_048631888.1, WP_048632503.1, WP_048632891.1, WP_048632892.1, WP_048632893.1, WP_048630383.1, WP_048631567.1, WP_048630567.1, WP_048633417.1, WP_048632960.1, WP_048635039.1, WP_048633179.1, WP_048631549.1, WP_048633565.1, WP_048632452.1, WP_048632453.1, WP_048632454.1, WP_048632455.1, WP_048633231.1, WP_048633233.1, WP_048633335.1, WP_048633681.1, WP_048634623.1, WP_048634624.1, WP_048634625.1, WP_048634626.1, WP_048630659.1, WP_048630857.1, WP_048634077.1, WP_048633083.1, WP_048633084.1, WP_048633085.1, WP_048633086.1, WP_048634095.1, WP_048634911.1, WP_048634912.1, WP_048631430.1, WP_048633224.1, WP_048631409.1, WP_048633451.1, WP_048631452.1, WP_048632112.1, WP_048634620.1, WP_048634621.1, WP_048634622.1